A KEGG organism pathway
Organism: Rhizobiales bacterium NRL2 (Prokaryotes > Bacteria > Alphaproteobacteria > unclassified Rhizobiales)
The steps and any description are KEGG's general ones. This genome's genes are matched to them by orthology.

## Reaction sequence 1 (genes listed for only part of it)
1. Pyruvate => (R)-2-Methylmalate. Reaction R07399. No gene is listed for this step.
2. (R)-2-Methylmalate <=> 2-Methylmaleate. (R)-2-Methylmalate <=> 2-Methylmaleate + H2O (R03896, EC 4.2.1.35). Catalysed by 3-isopropylmalate/(R)-2-methylmalate dehydratase large subunit: TEF_08090; 3-isopropylmalate/(R)-2-methylmalate dehydratase small subunit: TEF_08080.
3. 2-Methylmaleate <=> D-erythro-3-Methylmalate. 2-Methylmaleate + H2O <=> D-erythro-3-Methylmalate (R03898, EC 4.2.1.35). Catalysed by 3-isopropylmalate/(R)-2-methylmalate dehydratase large subunit: TEF_08090; 3-isopropylmalate/(R)-2-methylmalate dehydratase small subunit: TEF_08080.
4. D-erythro-3-Methylmalate <=> 2-Oxobutanoate. 2-Oxobutanoate + CO2 + NADH + H+ <=> D-erythro-3-Methylmalate + NAD+ (R00994, EC 1.1.1.85). Catalysed by 3-isopropylmalate dehydrogenase: TEF_16865, TEF_08075.

## Further reactions
- Pyruvate => Parapyruvate. Parapyruvate <=> 2 Pyruvate (R00008, EC 4.1.3.17). Catalysed by 4-hydroxy-4-methyl-2-oxoglutarate aldolase: TEF_07950.
- Pyruvate => (S)-2-Acetolactate. (S)-2-Acetolactate + CO2 <=> 2 Pyruvate (R00226, EC 2.2.1.6). Catalysed by acetolactate synthase I/II/III large subunit: TEF_16375, TEF_16580, TEF_14940, TEF_18025, TEF_01860; acetolactate synthase I/III small subunit: TEF_01865.
- Propanoyl-CoA + Glyoxylate <=> L-erythro-3-Methylmalyl-CoA (R00934, EC 4.1.3.24). Catalysed by malyl-CoA/(S)-citramalyl-CoA lyase: TEF_05695.
- L-erythro-3-Methylmalyl-CoA <=> 2-Methylfumaryl-CoA. L-erythro-3-Methylmalyl-CoA <=> 2-Methylfumaryl-CoA + H2O (R05076, EC 4.2.1.148). Catalysed by 2-methylfumaryl-CoA hydratase: TEF_04290.
- Itaconate <=> Itaconyl-CoA. ATP + Itaconate + CoA <=> ADP + Orthophosphate + Itaconyl-CoA (R02404, EC 6.2.1.5). Catalysed by succinyl-CoA synthetase alpha subunit: TEF_19565; succinyl-CoA synthetase beta subunit: TEF_19560.
- (3S)-Citramalyl-CoA <=> Pyruvate. (3S)-Citramalyl-CoA <=> Acetyl-CoA + Pyruvate (R00237, EC 4.1.3.25). Catalysed by malyl-CoA/(S)-citramalyl-CoA lyase: TEF_05695.
- (3S)-Citramalyl-CoA <=> Itaconyl-CoA. (3S)-Citramalyl-CoA <=> Itaconyl-CoA + H2O (R02491, EC 4.2.1.56). Catalysed by itaconyl-CoA hydratase: TEF_02360.

Name of this pathway: C5-Branched dibasic acid metabolism - Rhizobiales bacterium NRL2
KEGG pathway rbm00660
Class: Metabolism > Carbohydrate metabolism
